Organism: Eucalyptus grandis
Source: MapMan bin assignment (PLAZA 5.0)

Genes assigned to this bin (1):
- LOC104455940 (E3 ubiquitin-protein ligase KEG)

MapMan bin: Phytohormone action > abscisic acid > perception and signalling > signal transducer (KEG)
Identifier: 11.1.2.4
Parent bin: Phytohormone action > abscisic acid > perception and signalling
